Organism: Parastagonospora nodorum SN15. Proteins placed by automatic annotation (unreviewed entries).

Sub-pathway: prephenate from chorismate
Step 1 of 1: chorismate mutase (EC 5.4.99.5). Genes: JI435_139590 (A0A7U2F1X4)
  chorismate = prephenate [RHEA:13897]

Pathway: prephenate biosynthesis (metabolic intermediate biosynthesis) in Parastagonospora nodorum SN15.
